# Methylocystis sp. MJC1

Carbohydrate-active enzymes of this genome, by CAZy family (locus or protein name [GenBank protein]).
Taxonomy ID: 2654282
Lineage: cellular organisms; Bacteria; Pseudomonadati; Pseudomonadota; Alphaproteobacteria; Hyphomicrobiales; Methylocystaceae; Methylocystis; unclassified Methylocystis
Glycoside Hydrolases (GH) in 33 proteins; GlycosylTransferases (GT) in 52 proteins; Carbohydrate Esterases (CE) in 1 proteins; Carbohydrate-Binding Modules (CBM) in 10 proteins

GH1 (5): OGR47_16360 [UZX11425.1]; OGR47_18915 [UZX13973.1]; OGR47_16365 [UZX11426.1]; OGR47_19775 [UZX13855.1]; OGR47_04600 [UZX12742.1]
GH2 (1): OGR47_03520 [UZX12546.1]
GH3 (1): OGR47_07225 (NagZ) [UZX13222.1]
GH5 (1): OGR47_10430 [UZX10351.1]
GH8 (1): OGR47_01090 [UZX12088.1]
GH19 (1): OGR47_02620 [UZX12373.1]
GH23 (6): OGR47_03010 [UZX12450.1]; OGR47_15810 [UZX11323.1]; OGR47_07810 [UZX13332.1]; OGR47_20850 [UZX14205.1]; OGR47_05295 [UZX12862.1]; OGR47_21420 [UZX14321.1]
GH25 (1): OGR47_11335 [UZX10515.1]
GH42 (1): OGR47_01350 [UZX12137.1]
GH51 (1): OGR47_19840 [UZX13867.1]
GH94 (1): OGR47_07345 [UZX13245.1]
GH102 (1): OGR47_18575 [UZX11847.1]
GH103 (4): OGR47_16045 [UZX11368.1]; OGR47_05685 [UZX12935.1]; OGR47_12180 [UZX10672.1]; OGR47_02980 [UZX12444.1]
GH186 (3): OGR47_13315 [UZX10871.1]; OGR47_06695 [UZX13127.1]; OGR47_03140 [UZX12476.1]
GHnc (2): OGR47_19330 [UZX14033.1]; OGR47_01525 [UZX12164.1]
GT1 (1): OGR47_09990 [UZX10268.1]
GT2 (11): OGR47_04785 [UZX12776.1]; OGR47_01385 [UZX12138.1]; OGR47_14950 [UZX11168.1]; OGR47_16805 [UZX11510.1]; OGR47_18040 [UZX11742.1]; OGR47_18505 [UZX11833.1]; OGR47_08630 [UZX13488.1]; OGR47_13320 (MdoH) [UZX10872.1]; OGR47_05360 [UZX12873.1]; OGR47_04025 [UZX12638.1]; OGR47_01080 (BcsA) [UZX12086.1]
GT2+GT2 (1): OGR47_19405 [UZX14046.1]
GT4 (18): OGR47_01405 [UZX12142.1]; OGR47_15790 [UZX11319.1]; OGR47_11890 [UZX10617.1]; OGR47_19315 [UZX14030.1]; OGR47_01845 [UZX13656.1]; OGR47_17475 [UZX13800.1]; OGR47_02300 [UZX12311.1]; OGR47_14620 [UZX11106.1]; OGR47_18195 [UZX11772.1]; OGR47_19295 [UZX14026.1]; OGR47_14915 (fragment) [UZX11161.1]; OGR47_15760 [UZX11314.1]; OGR47_01065 [UZX13827.1]; OGR47_06735 [UZX13135.1]; OGR47_10410 [UZX10347.1]; OGR47_06685 [UZX13125.1]; OGR47_19305 [UZX14028.1]; OGR47_18095 [UZX11752.1]
GT4+GT2 (1): OGR47_19375 [UZX14040.1]
GT5 (1): OGR47_00425 (GlgA) [UZX11971.1]
GT19 (1): OGR47_12705 (LpxB) [UZX10765.1]
GT21 (3): OGR47_15085 [UZX11192.1]; OGR47_05380 (HpnI) [UZX12877.1]; OGR47_16800 [UZX11509.1]
GT26 (2): OGR47_03325 [UZX12510.1]; OGR47_15720 [UZX11307.1]
GT28 (1): OGR47_13190 (MurG) [UZX10848.1]
GT30 (1): OGR47_04805 [UZX12779.1]
GT35 (1): OGR47_16275 [UZX13790.1]
GT41 (1): OGR47_16690 [UZX11487.1]
GT51 (4): OGR47_13755 [UZX10953.1]; OGR47_16250 [UZX11405.1]; OGR47_03630 [UZX12562.1]; OGR47_17110 [UZX11566.1]
GT119 (1): OGR47_13195 [UZX10849.1]
GTnc (3): OGR47_01840 [UZX12222.1]; OGR47_13275 [UZX10863.1]; OGR47_13270 [UZX10862.1]
CE11 (1): OGR47_13150 (LpxC) [UZX10840.1]
CBM5 (1): OGR47_09565 [UZX10193.1]
CBM32 (1): OGR47_19205 [UZX14012.1]
CBM48+GH13 (1): OGR47_00415 (GlgB) [UZX11969.1]
CBM48+GH13+GH77 (1): OGR47_00430 (GlgX) [UZX11972.1]
CBM50 (6): OGR47_19995 (LysM) [UZX13894.1]; OGR47_18390 [UZX13805.1]; OGR47_19105 (LysM) [UZX13995.1]; OGR47_08575 (LysM) [UZX13477.1]; OGR47_11525 [UZX10550.1]; OGR47_07295 [UZX13236.1]